MapMan bin: Protein homeostasis > proteolysis > protease inhibitor activities > Cystatin protease inhibitor
Species: Elaeis guineensis
Database: MapMan bin assignment (PLAZA 5.0)
Identifier: 19.4.6.5
Parent bin: Protein homeostasis > proteolysis > protease inhibitor activities

Genes assigned to this bin (10):
- p5.00_sc00050_p0036
- p5.00_sc05725_p0001
- p5.00_sc00324_p0013
- p5.00_sc00409_p0001
- p5.00_sc00228_p0023
- p5.00_sc00965_p0001
- p5.00_sc00246_p0020
- p5.00_sc00008_p0212
- p5.00_sc00040_p0025
- p5.00_sc00189_p0023
